Organism: Drosophila melanogaster

Inferred computationally, by protein orthology, from the curated human pathway; names of forms and residue numbers follow that pathway's proteins.

Steps (the source gives no order):

Step 1. Proteasomal clevage of exogenous antigen (26S proteasome catalyst)
Inputs: peptide
Outputs: L-amino acid + oligopeptide
Location: cytosol
Catalyst: 26S proteasome, endopeptidase activity
Where:
  L-amino acid = L-alpha-amino acid zwitterion
  26S proteasome = complex of 19S regulatory particle, 20S core particle
  19S regulatory particle = complex of 19S RP base, 19S RP lid
  19S RP base = complex of PSMC3:PSMC6, PSMC4:PSMC5, Rpn2, Rpn13, PSMC2:PSMC1:PSMD2
  PSMC3:PSMC6 = complex of Rpt5, Rpt4
  PSMC4:PSMC5 = complex of Rpt3, PSMC5 (Rpt6)
  PSMC2:PSMC1:PSMD2 = complex of Rpn1, PSMC2:PSMC1
  PSMC2:PSMC1 = complex of PSMC1 (Rpt2), Rpt1
  19S RP lid = complex of Rpn12, 19S RP lid particle 2
  19S RP lid particle 2 = complex of 19S RP Lid Module 1, 19S RP lid particle 3
  19S RP Lid Module 1 = complex of PSMD7:PSMD12:PSMD13:PSMD14, Rpn6
  PSMD7:PSMD12:PSMD13:PSMD14 = complex of Rpn8, Rpn5, PSMD14 (Rpn11), Rpn9
  19S RP lid particle 3 = complex of Rpn3, Rpn7, Ghost homologue of SEM1
  20S core particle = complex of 2 20S CP inner ring, 2 20S CP outer ring
  20S CP inner ring = complex of Prosbeta3, Prosbeta7(46-264), Prosbeta1(35-239), Prosbeta2(44-277), Prosbeta5(60-263), Ghost homologue of PSMB1, Prosbeta4
  20S CP outer ring = complex of Prosalpha7, Prosalpha1, Prosalpha2, Prosalpha6, Prosalpha3, Prosalpha5, Homologues of PSMA7
  Homologues of PSMA7 = any of Prosalpha4, Prosalpha4T1, Prosalpha4T2
PMID: 20028659, 16818754

Step 2. Proteasomal clevage of exogenous antigen (immunoproteasome catalyst)
Inputs: peptide + H2O
Outputs: oligopeptide + oligopeptide fragment (8-16aa) + oligopeptide fragment (3-7aa)
Location: cytosol
Catalyst: Immunoproteasome, endopeptidase activity (active unit: Homologues of PSMB10, Homologues of PSMB8, Prosbeta1(21-219))
Where:
  oligopeptide fragment (8-16aa) = oligopeptide
  oligopeptide fragment (3-7aa) = oligopeptide
  Immunoproteasome = complex of 20S immunoproteasome core particle, PA28-alpha-beta heteroheptamer
  20S immunoproteasome core particle = complex of 2 20S CP outer ring, 2 20S CP immunoproteasome inner ring
  20S CP immunoproteasome inner ring = complex of Prosbeta3, Homologues of PSMB10, Prosbeta1(21-219), Prosbeta7(46-264), Prosbeta1(35-239), Homologues of PSMB8, Prosbeta2(44-277)
  Homologues of PSMB10 = any of Prosbeta2R2(40-273), Prosbeta2(40-273), Prosbeta2R1(40-273)
  Homologues of PSMB8 = any of Prosbeta5(73-276), Prosbeta5R2(73-276), Prosbeta5R1(73-276)
  PA28-alpha-beta heteroheptamer = complex of 4 REG(1-249), 3 REG(2-239)
PMID: 15944226, 23495936, 19917696, 38600324, 11350924, 35858375, 26636107, 16818754, 29167449, 38458995, 25033340, 15224092, 25688236, 15908954, 30061897, 33531497, 35563886, 17039255, 35799704, 20028659, 33262340, 24418325, 20351195
Leads on, in another pathway, to: Trimming of N-ter extended precursor fragments by cytosolic aminopeptidases

Genes (37): Prosalpha1, Prosalpha2, Prosalpha3, Prosalpha4, Prosalpha4T1, Prosalpha4T2, Prosalpha5, Prosalpha6, Prosalpha7, Prosbeta1, Prosbeta2, Prosbeta2R1, Prosbeta2R2, Prosbeta3, Prosbeta4, Prosbeta5, Prosbeta5R1, Prosbeta5R2, Prosbeta7, REG, Rpn1, Rpn11, Rpn12, Rpn13, Rpn2, Rpn3, Rpn5, Rpn6, Rpn7, Rpn8, Rpn9, Rpt1, Rpt2, Rpt3, Rpt4, Rpt5, Rpt6

Name of the pathway: Cross-presentation of soluble exogenous antigens (endosomes)
Reactome R-DME-1236978; GO: antigen processing and presentation of exogenous peptide antigen via MHC class I, TAP-dependent (GO:0002479)

Parent pathway: Antigen processing-Cross presentation

PMID: 20171863, 17157489, 15592474